Organism: Shewanella baltica OS155. Proteins placed by automatic annotation (unreviewed entries).

Sub-pathway: pyridoxine 5'-phosphate from D-erythrose 4-phosphate
Step 1 of 5: erythrose-4-phosphate dehydrogenase (EC 1.2.1.72). Genes: epd (Sbal_0828, A3D0U0)
  D-erythrose 4-phosphate + NAD(+) + H2O = 4-phospho-D-erythronate + NADH + 2 H(+) [RHEA:12056]
Step 4 of 5: 4-hydroxythreonine-4-phosphate dehydrogenase (EC 1.1.1.262). Genes: pdxA (Sbal_0978, A3D189)
  4-(phosphooxy)-L-threonine + NAD(+) = 3-amino-2-oxopropyl phosphate + CO2 + NADH [RHEA:32275]
Step 5 of 5: pyridoxine 5'-phosphate synthase (EC 2.6.99.2). Genes: pdxJ (Sbal_1204, A3D1V9)
  3-amino-2-oxopropyl phosphate + 1-deoxy-D-xylulose 5-phosphate = pyridoxine 5'-phosphate + phosphate + 2 H2O + H(+) [RHEA:15265]

Pathway: pyridoxine 5'-phosphate biosynthesis (cofactor biosynthesis) in Shewanella baltica OS155.
